# Butanoate metabolism - Pasteurella dagmatis
KEGG pathway pdag00650
Organism: Pasteurella dagmatis (Prokaryotes > Bacteria > other Gammaproteobacteria > Pasteurella)
Derived from the reference map by orthology, which does not show that the pathway is active here.
Class: Metabolism > Carbohydrate metabolism

Reactions
Acetyl-CoA <=> Acetoacetyl-CoA. 2 Acetyl-CoA <=> CoA + Acetoacetyl-CoA (R00238, EC 2.3.1.9). Catalysed by acetyl-CoA C-acetyltransferase: thlA (4362423_01899).
Acetoacetate <=> (R)-3-Hydroxybutanoate. (R)-3-Hydroxybutanoate + NAD+ <=> Acetoacetate + NADH + H+ (R01361, EC 1.1.1.30). Catalysed by 3-hydroxybutyrate dehydrogenase: idnO (4362423_01898).
Acetoacetyl-CoA <=> Acetoacetate. Acetoacetyl-CoA + Acetate <=> Acetoacetate + Acetyl-CoA (R01359, EC 2.8.3.8). Catalysed by acetate CoA/acetoacetate CoA-transferase alpha subunit: atoD (4362423_01902); acetate CoA/acetoacetate CoA-transferase beta subunit: atoA (4362423_01901).
Succinate <=> Fumarate. Quinone + Succinate <=> Hydroquinone + Fumarate (R02164, EC 1.3.5.1). Catalysed by succinate dehydrogenase flavoprotein subunit: frdA_1 (4362423_01149); succinate dehydrogenase iron-sulfur subunit: frdB (4362423_01150); succinate dehydrogenase subunit C: frdC (4362423_01151); succinate dehydrogenase subunit D: frdD (4362423_01152).
Pyruvate => Acetyl-CoA. Acetyl-CoA + Formate <=> CoA + Pyruvate (R00212, EC 2.3.1.54). Catalysed by formate C-acetyltransferase: pflB (4362423_00369).
Pyruvate => (S)-2-Acetolactate. (S)-2-Acetolactate + CO2 <=> 2 Pyruvate (R00226, EC 2.2.1.6). Catalysed by acetolactate synthase I/II/III large subunit: ilvI (4362423_01064), ilvG (4362423_01663); acetolactate synthase I/III small subunit: ilvH (4362423_01063); acetolactate synthase II small subunit: ilvM (4362423_01664).
Butanal => Butanoyl-CoA. Butanal + CoA + NAD+ <=> Butanoyl-CoA + NADH + H+ (R01172, EC 1.2.1.10). Catalysed by acetaldehyde dehydrogenase / alcohol dehydrogenase: adhE_2 (4362423_01775).
Butanoyl-CoA <=> Butanoic acid. Butanoyl-CoA + Acetate <=> Butanoic acid + Acetyl-CoA (R01179, EC 2.8.3.8). Catalysed by acetate CoA/acetoacetate CoA-transferase alpha subunit: atoD; acetate CoA/acetoacetate CoA-transferase beta subunit: atoA.
Glutaconyl-1-CoA => Crotonoyl-CoA. Glutaconyl-1-CoA <=> Crotonoyl-CoA + CO2 (R03028, EC 1.3.8.6, 7.2.4.5). Catalysed by carboxybiotin decarboxylase: oadB (4362423_01743).
